Protein sumoylation in Schizosaccharomyces japonicus yFS275

Class: Protein modification. Proteins placed by automatic annotation (unreviewed entries).

Other members. Genes: uba2 (SJAG_00604, B6JW36), pli1 (SJAG_00727, B6JWF1), nse2 (SJAG_01776, B6JYV5)
